A KEGG organism pathway
Organism: Ziziphus jujuba (Chinese jujube) (Eukaryotes > Plants > Eudicots > Buckthorn family)
Derived from the reference map by orthology, which does not show that the pathway is active here.

Interactions and regulation (reference wiring, genes placed by orthology):
* Key: -> activation, -| inhibition, => induced expression, =| repressed expression, --- binding, -+- dissociation, ..> indirect effect, -/- lost interaction, ... state change.
* 107425574 [PEX1] is linked to 107426385 [PEX6] (relation type not given)
* 107410638 [PEX7] is linked to 107417371 [PEX5] (relation type not given)
* 107417371 [PEX5] is linked to 107418409 [PEX14] (relation type not given)
* 107406518 [PEX13] is linked to 107418409 [PEX14] (relation type not given)

Genes:
* 107432656: peroxisome biogenesis protein 16 [K13335]
* 107409167: peroxisome biogenesis protein 19-1 [K13337]
* 107425574: peroxisomal ATPase PEX1 isoform X1 [K13338; EC 3.6.4.-]
* 107426385: peroxisomal ATPase PEX6 isoform X2 [K13339; EC 3.6.4.-]
* 107410638: peroxisome biogenesis protein 7 [K13341]
* 107417371: peroxisome biogenesis protein 5 [K13342]
* 107418409: peroxisomal membrane protein PEX14 isoform X1 [K13343]
* 107406518: peroxisomal membrane protein 13 [K13344]
* 107412306: peroxisome biogenesis protein 12 [K13345]
* 107420070: peroxisome biogenesis factor 10 isoform X1 [K13346; EC 2.3.2.27]
* 107404323: peroxisome biogenesis protein 2 isoform X1 [K06664; EC 2.3.2.27, 2.3.2.36]
* 107404114: peroxisomal membrane protein PMP22 [K13347]
* 107421118: peroxisomal membrane protein PMP22 [K13347]
* 107431524: protein sym-1 [K13347]
* 107404462: uncharacterized protein LOC107404462 [K13348]
* 107417218: protein sym-1 isoform X1 [K13348]
* 107420574: protein sym1 [K13348]
* 107420712: uncharacterized protein LOC107420712 [K13348]
* 107429863: uncharacterized protein LOC107429863 isoform X2 [K13348]
* 107431790: uncharacterized protein LOC107431790 isoform X1 [K13348]
* 112491372: uncharacterized protein LOC112491372 [K13348]
* 107407068: peroxisomal adenine nucleotide carrier 1-like [K13354]
* 107413740: peroxisomal nicotinamide adenine dinucleotide carrier [K13354]
* 107416064: peroxisomal nicotinamide adenine dinucleotide carrier [K13354]
* 107423022: peroxisomal adenine nucleotide carrier 1 [K13354]
* 107409054: 2-hydroxyacyl-CoA lyase [K12261; EC 4.1.2.63]
* 107429322: phytanoyl-CoA dioxygenase [K00477; EC 1.14.11.18]
* 107406525: acyl-coenzyme
* 107417184: acyl-coenzyme
* 107430263: peroxisomal acyl-coenzyme
* 107430862: acyl-coenzyme
* 107422570: 3-ketoacyl-CoA thiolase 2, peroxisomal [K07513; EC 2.3.1.16]
* 107426721: 3-ketoacyl CoA thiolase 1, peroxisomal isoform X1 [K07513; EC 2.3.1.16]
* 107426722: 3-ketoacyl CoA thiolase 1, peroxisomal isoform X1 [K07513; EC 2.3.1.16]
* 107417910: peroxisomal 2,4-dienoyl-CoA reductase [(3E)-enoyl-CoA-producing] [K13237; EC 1.3.1.124]
* 107420848: peroxisomal 2,4-dienoyl-CoA reductase [(3E)-enoyl-CoA-producing] [K13237; EC 1.3.1.124]
* 107435222: delta(3,5)-Delta(2,4)-dienoyl-CoA isomerase, peroxisomal [K12663; EC 5.3.3.21]
* 107415789: ABC transporter [K25819; EC 7.6.2.4]
* family: member 1 [K25819; EC 7.6.2.4]
* (ALD),: peroxisomal ABC transporter [EC:7.6.2.4]
* 107406410: long-chain-fatty-acid--[acyl-carrier-protein] ligase AEE15, chloroplastic isoform X1 [K01897; EC 6.2.1.3]
* 107411986: long chain acyl-CoA synthetase 7, peroxisomal isoform X1 [K01897; EC 6.2.1.3]
* 107421067: long chain acyl-CoA synthetase 9, chloroplastic [K01897; EC 6.2.1.3]
* 107423037: long chain acyl-CoA synthetase 6, peroxisomal [K01897; EC 6.2.1.3]
* 107426141: long chain acyl-CoA synthetase 1 isoform X1 [K01897; EC 6.2.1.3]
* 107430148: long chain acyl-CoA synthetase 4 [K01897; EC 6.2.1.3]
* 107433887: long chain acyl-CoA synthetase 8 [K01897; EC 6.2.1.3]
* 107435779: probable CoA ligase CCL6 isoform X1 [K01897; EC 6.2.1.3]
* 107407551: nudix hydrolase 19, chloroplastic [K03426; EC 3.6.1.22]
* 107420719: uncharacterized protein LOC107420719 [K01578; EC 4.1.1.9]
* 107407145: fatty acyl-CoA reductase 3 [K13356; EC 1.2.1.84]
* 107432293: fatty acyl-CoA reductase 2, chloroplastic [K13356; EC 1.2.1.84]
* 107432632: probable fatty acyl-CoA reductase 4 isoform X2 [K13356; EC 1.2.1.84]
* 107432634: fatty acyl-CoA reductase 1-like [K13356; EC 1.2.1.84]
* 107432646: probable fatty acyl-CoA reductase 4 [K13356; EC 1.2.1.84]
* 112488951: fatty acyl-CoA reductase 2, chloroplastic isoform X1 [K13356; EC 1.2.1.84]
* 125419475: fatty acyl-CoA reductase 2, chloroplastic isoform X2 [K13356; EC 1.2.1.84]
* 125421101: alcohol-forming fatty acyl-CoA reductase [K13356; EC 1.2.1.84]
* 125419832: mevalonate kinase [K00869; EC 2.7.1.36]
* 107410735: serine--glyoxylate aminotransferase [K00830; EC 2.6.1.44, 2.6.1.45, 2.6.1.51]
* 107415286: isocitrate dehydrogenase [NADP] [K00031; EC 1.1.1.42]
* 107415806: isocitrate dehydrogenase [NADP] [K00031; EC 1.1.1.42]
* 107424540: isocitrate dehydrogenase [NADP] [K00031; EC 1.1.1.42]
* 107429922: probable sarcosine oxidase [K00306; EC 1.5.3.1, 1.5.3.7]
* 107410635: hydroxymethylglutaryl-CoA lyase, mitochondrial [K01640; EC 4.1.3.4]
* 107421846: uncharacterized protein LOC107421846 [K01640; EC 4.1.3.4]
* 107412675: glycolate oxidase 1 isoform X1 [K11517; EC 1.1.3.15]
* 107423371: glycolate oxidase [K11517; EC 1.1.3.15]
* 107434735: peroxisomal (S)-2-hydroxyacid oxidase GLO4-like [K11517; EC 1.1.3.15]
* 107434802: peroxisomal (S)-2-hydroxyacid oxidase GLO4-like isoform X1 [K11517; EC 1.1.3.15]
* 107434825: LOW QUALITY PROTEIN: peroxisomal (S)-2-hydroxyacid oxidase GLO4 [K11517; EC 1.1.3.15]
* 107419839: catalase isozyme 1 [K03781; EC 1.11.1.6]
* 107410655: superoxide dismutase [Cu-Zn], chloroplastic [K04565; EC 1.15.1.1]
* 107412106: superoxide dismutase [Cu-Zn] [K04565; EC 1.15.1.1]
* 107432691: superoxide dismutase [Cu-Zn] 2 isoform X1 [K04565; EC 1.15.1.1]
* 107411440: superoxide dismutase [Mn], mitochondrial [K04564; EC 1.15.1.1]
* 107413991: superoxide dismutase [Mn], mitochondrial [K04564; EC 1.15.1.1]
* 107414133: superoxide dismutase [Fe], chloroplastic isoform X1 [K04564; EC 1.15.1.1]
* 107425042: superoxide dismutase [Fe] 3, chloroplastic [K04564; EC 1.15.1.1]
* 107412613: xanthine dehydrogenase 1 isoform X1 [K00106; EC 1.17.1.4, 1.17.3.2]
* 107414722: tropinone reductase-like 3 [K11147; EC 1.1.-.-]

Name of this pathway: Peroxisome - Ziziphus jujuba (Chinese jujube)
KEGG pathway zju04146
Class: Cellular Processes > Transport and catabolism

Peroxisomes are essential organelles that play a key role in redox signalling and lipid homeostasis. They contribute to many crucial metabolic processes such as fatty acid oxidation, biosynthesis of ether lipids and free radical detoxification. The biogenesis of peroxisomes starts with the early peroxins PEX3, PEX16 and PEX19 and proceeds via several steps. The import of membrane proteins into peroxisomes needs PEX19 for recognition, targeting and insertion via docking at PEX3. Matrix proteins in the cytosol are recognized by peroxisomal targeting signals (PTS) and transported to the docking complex at the peroxisomal membrane. Peroxisomes' deficiencies lead to severe and often fatal inherited peroxisomal disorders (PD). PDs are usually classified in two groups. The first group is disorders of peroxisome biogenesis which include Zellweger syndrome, and the second group is single peroxisomal enzyme deficiencies.
